N-acetylneuraminate degradation in Weissella coleopterorum

Class: Amino-sugar metabolism. Proteins placed by automatic annotation (unreviewed entries).

Sub-pathway: D-fructose 6-phosphate from N-acetylneuraminate
Step 5 of 5: glucosamine-6-phosphate deaminase (EC 3.5.99.6). Genes: nagB (G7084_03735, A0A6G8AZW0)
  alpha-D-glucosamine 6-phosphate + H2O = beta-D-fructose 6-phosphate + NH4(+) [RHEA:12172]
